baicalein metabolism

Organism: Oryza rufipogon
Source: OrufipogonCyc enzyme list, placed on PMN pathways by enzyme name (computationally predicted pathway/genome database)

Reactions in order:
1. baicalin + H2O => baicalein + D-glucopyranuronate (EC 3.2.1.167; RXN-11760)
   no enzyme is linked to this step in the database
   follows step 3
2. chrysin + NADPH + dioxygen + 2 H+ => baicalein + NADP+ + H2O (EC 1.14.13.-; RXN-14237)
   no enzyme is linked to this step in the database
3. UDP-α-D-glucuronate + baicalein => H+ + UDP + baicalin (EC 2.4.1.253; RXN-11755)
   enzyme: baicalein 7-O-glucuronosyltransferase, encoded by ORUFI07G16370
   follows step 1
4. UDP-α-D-glucose + baicalein => baicalein 7-O-β-D-glucoside + UDP + H+ (EC 2.4.1.-; RXN-14238)
   enzyme: baicalein 7-O-glucosyltransferase, encoded by ORUFI06G05870
   follows step 1, 2

Genes (2): ORUFI07G16370, ORUFI06G05870

Identifier: PWY-7212
Pathway class: Flavone Biosynthesis
Linked pathways: baicalin -> baicalein degradation (hydrogen peroxide detoxification); chrysin -> chrysin biosynthesis
Expected taxonomic range: Viridiplantae
Expected taxonomic range: Viridiplantae
References: PMID 20708926, 7312987, 1313232, 9066718, 8390669, 23339711, 10724177, 8593473, 10872235, 10858442

Summary (from the reference record of this pathway):
Scutellaria baicalensis (Baikal skullcap), a species of the Lamiacea family, belongs to the 50 most important medicinal herbs used in traditional Chinese medicine. Especially the roots of this plant are rich on flavones which are characteristic tracer compounds in Scutellaria plants. The flavone aglycones and glucuronides baicalin, baicalein, wogonin 7-O-β-D-glucuronate and wogonin (see wogonin metabolism) are the most extensively studied flavones from Scutellaria and have shown interesting pharmacological properties [PMID 20708926]. Baicalein is more effective than baicalin and has demonstrated antibacterial [PMID 7312987], antiviral [PMID 1313232] and anticancer [PMID 9066718] properties. In addition baicalein was shown to stimulate the chloride secretion in marine vertebrates [PMID 8390669] and activates transcription factors involved in signaling pathways [PMID 23339711]. The metabolism of baicalein comprises 7-O-glucurosylation [PMID 10724177], deglucuronidation, [PMID 8593473], [PMID 10858442] and 7-O-glucosylation [PMID 10872235] reactions. Notably, the baicalin glucurosidase will generate more baicalein, which is usually present in Scutellaria at much lower concentrations than baicalin and might be a first plant defense response to deter pathogens [PMID 20708926]. Moreover, it appears that the baicalin glucurosidase reaction is involved in a novel hydrogen peroxide detoxification pathway (see baicalein degradation (hydrogen peroxide detoxification)).
